Lipid metabolism > fatty acid metabolism > acetyl-CoA generation > malonyl-CoA decarboxylase
Solanum lycopersicum, MapMan bin assignment (MapMan store resource 539)

Identifier: 5.1.2.4
Parent bin: Lipid metabolism > fatty acid metabolism > acetyl-CoA generation

Genes assigned to this bin (3):
- Solyc02g036290
- Solyc02g036300
- Solyc02g036310
